Polypeptide chain elongation in Corynebacterium flavescens

Class: Protein biosynthesis. Proteins placed by automatic annotation (unreviewed entries).

Other members. Genes: efp (CFLV_06800, A0A1L7CM61)
